Organism: Phocaeicola plebeius. Proteins placed by automatic annotation (unreviewed entries).

Sub-pathway: CoA from (R)-pantothenate
Step 1 of 5: pantothenate kinase (EC 2.7.1.33). Genes: coaX (DXD04_03550, A0A3E4W5W1)
  (R)-pantothenate + ATP = (R)-4'-phosphopantothenate + ADP + H(+) [RHEA:16373]
Step 3 of 5: phosphopantothenoylcysteine decarboxylase (EC 4.1.1.36); phosphopantothenate--cysteine ligase (CTP) (EC 6.3.2.5). Genes: coaBC (DXD04_05500, A0A3E4N419)
  N-[(R)-4-phosphopantothenoyl]-L-cysteine + H(+) = (R)-4'-phosphopantetheine + CO2 [RHEA:16793]
  (R)-4'-phosphopantothenate + L-cysteine + CTP = N-[(R)-4-phosphopantothenoyl]-L-cysteine + CMP + diphosphate + H(+) [RHEA:19397]
Step 4 of 5: pantetheine-phosphate adenylyltransferase (EC 2.7.7.3). Genes: coaD (DXD04_00400, A0A3E4N8N8)
  (R)-4'-phosphopantetheine + ATP + H(+) = 3'-dephospho-CoA + diphosphate [RHEA:19801]
Step 5 of 5: dephospho-CoA kinase (EC 2.7.1.24). Genes: coaE (DXD04_09640, A0A3E4MZY1)
  3'-dephospho-CoA + ATP = ADP + CoA + H(+) [RHEA:18245]

Pathway: coenzyme A biosynthesis (cofactor biosynthesis) in Phocaeicola plebeius.
